Bacterial chemotaxis - Wujia chipingensis
KEGG pathway wcp02030
Organism: Wujia chipingensis (Prokaryotes > Bacteria > Clostridia > Wujia)
Derived from the reference map by orthology, which does not show that the pathway is active here.
Class: Cellular Processes > Cell motility

Chemotaxis is the process by which cells sense chemical gradients in their environment and then move towards more favorable conditions. In chemotaxis, events at the receptors control autophosphorylation of the CheA histidine kinase, and the phosphohistidine is the substrate for the response regulator CheY, which catalyzes the transfer of the phosphoryl group to a conserved aspartate. The resulting CheY-P can interact with the switch mechanism in the motor. This interaction causes a change in behavior, such as in direction or speed of rotation of flagella.

Interactions and regulation (reference wiring, genes placed by orthology)
* H9Q76_07315 [cheA] activates H9Q76_05435 [cheY]/H9Q76_07370 [cheY]/H9Q76_08000 [cheY], cheB and H9Q76_08440 [cheV] by phosphorylation.
* cheB activates and inhibits H9Q76_01825 [mcp] group (H9Q76_01825 [mcp], H9Q76_02175 [mcp], H9Q76_04875 [mcp], H9Q76_09755 [mcp], H9Q76_09840 [mcp], H9Q76_10025 [mcp]) by demethylation.
* H9Q76_01825 [mcp] group activates the complex of H9Q76_01695 [cheW]/H9Q76_07310 [cheW] + H9Q76_07315 [cheA].
* H9Q76_05435 [cheY]/H9Q76_07370 [cheY]/H9Q76_08000 [cheY] acts indirectly on the complex of fliY + fliM + fliG.
* H9Q76_05435 [cheY]/H9Q76_07370 [cheY]/H9Q76_08000 [cheY] dissociates from H9Q76_07305 [cheC].
* H9Q76_07305 [cheC] binds H9Q76_07300 [cheD].
* H9Q76_07300 [cheD] activates H9Q76_01825 [mcp] group.
* The complex of fliY + fliM + fliG acts indirectly on the complex of H9Q76_07395 [motA] + H9Q76_07390 [motB].
* H9Q76_06210 [cheR] activates and inhibits H9Q76_01825 [mcp] group by methylation.
* H9Q76_08330 [cheX] inhibits H9Q76_05435 [cheY]/H9Q76_07370 [cheY]/H9Q76_08000 [cheY] by dephosphorylation.
* fliY inhibits H9Q76_05435 [cheY]/H9Q76_07370 [cheY]/H9Q76_08000 [cheY] by dephosphorylation.
* D-Ribose activates H9Q76_01465 [rbsB].
* D-Galactose activates H9Q76_10895 [mglB]/H9Q76_10925 [mglB].

Genes
* H9Q76_01825: methyl-accepting chemotaxis protein [K03406]
* H9Q76_02175: methyl-accepting chemotaxis protein [K03406]
* H9Q76_04875: hypothetical protein [K03406]
* H9Q76_09755: hypothetical protein [K03406]
* H9Q76_09840: methyl-accepting chemotaxis protein [K03406]
* H9Q76_10025: hypothetical protein [K03406]
* H9Q76_01465: sugar ABC transporter substrate-binding protein [K10439]
* H9Q76_10895: galactose ABC transporter substrate-binding protein [K10540]
* H9Q76_10925: substrate-binding domain-containing protein [K10540]
* H9Q76_07315: chemotaxis protein CheA [K03407; EC 2.7.13.3]
* H9Q76_01695: chemotaxis protein CheW [K03408]
* H9Q76_07310: purine-binding chemotaxis protein CheW [K03408]
* H9Q76_05435: response regulator [K03413]
* H9Q76_07370: response regulator [K03413]
* H9Q76_08000: response regulator [K03413]
* H9Q76_07305: chemotaxis protein CheC [K03410]
* H9Q76_08330: chemotaxis protein CheX [K03409]
* cheB (H9Q76_07320): chemotaxis-specific protein-glutamate methyltransferase CheB [K03412; EC 3.1.1.61, 3.5.1.44]
* H9Q76_08440: chemotaxis protein CheV [K03415]
* H9Q76_07300: chemotaxis protein CheD [K03411; EC 3.5.1.44]
* H9Q76_06210: protein-glutamate O-methyltransferase CheR [K00575; EC 2.1.1.80]
* fliG (H9Q76_07445): flagellar motor switch protein FliG [K02410]
* fliM (H9Q76_07380): flagellar motor switch protein FliM [K02416]
* fliY (H9Q76_07375): flagellar motor switch phosphatase FliY [K02417]
* H9Q76_07395: motility protein A [K02556]
* H9Q76_07390: flagellar motor protein MotB [K02557]
